2026100.4 (emmamglass/bacterialvaginosis_interactions): Purine metabolism
Organism: Gardnerella kenyensis
60 reactions and 55 genes.
The model file names no subsystems; reactions are grouped by the subsystem or pathway that their identifiers have in BiGG, VMH, KEGG or MetaCyc, so a group may be only a fragment of its pathway.
Identifiers like pcay:FRD00_13355 are KEGG genes, often of other species, which seem to stand in for this genome's matching genes.

1. Sulfate Adenylyltransferase (rxn33490_c), EC 2.7.7.4
   APS + PPi → Sulfate + ATP  (cytosol)
   Genes: pcay:FRD00_13355 or bra:BRADO1063 or abq:ABAZ39_06030 or rpe:RPE_1761 or pmob:HG718_01310

2. Adenylylsulfate Kinase (rxn27688_c), EC 2.7.1.25
   ATP + APS ⇌ 3-phosphoadenylylsulfate + ADP + H+  (cytosol)
   Genes: pcay:FRD00_13355 or bra:BRADO1063 or abq:ABAZ39_06030 or rpe:RPE_1761 or pmob:HG718_01310

3. Atp:Damp Phosphotransferase (rxn32473_c), EC 2.7.4.11, 2.7.4.3
   dAMP + ATP + H+ ⇌ dADP + ADP  (cytosol)
   Genes: gva:HMPREF0424_0272

4. dATP:pyruvate 2-O-phosphotransferase (rxn35439_c), EC 2.7.1.40
   Phosphoenolpyruvate + H+ + dADP ⇌ dATP + Pyruvate  (cytosol)
   Genes: gva:HMPREF0424_0607

5. GTP:pyruvate 2-O-phosphotransferase (rxn35442_c), EC 2.7.1.40
   GDP + Phosphoenolpyruvate + H+ ⇌ Pyruvate + GTP  (cytosol)
   Genes: gva:HMPREF0424_0607

6. dATP:pyruvate O2-phosphotransferase (rxn35430_c), EC 2.7.1.40
   dGDP + Phosphoenolpyruvate + H+ ⇌ dGTP + Pyruvate  (cytosol)
   Genes: gva:HMPREF0424_0607

7. dGTP triphosphohydrolase (rxn01352_c), EC 3.1.5.1
   H2O + dGTP ⇌ Triphosphate + Deoxyguanosine + H+  (cytosol)
   Genes: gva:HMPREF0424_1051

8. 2'-Deoxyguanosine 5'-triphosphate diphosphohydrolase (rxn32974_c), EC 3.6.1.-, 3.6.1.19
   H2O + dGTP → PPi + 2 H+ + dGMP  (cytosol)
   Genes: cst:CLOST_0588 or gva:HMPREF0424_0340

9. 2'-Deoxyguanosine 5'-monophosphate phosphohydrolase (rxn32378_c), EC 3.1.3.5
   dGMP + H2O → Deoxyguanosine + Phosphate  (cytosol)
   Genes: bih:BIP78_1623

10. Dgmp Phosphotransferase (rxn32939_c), EC 2.7.4.12, 2.7.4.8
   ATP + H+ + dGMP ⇌ ADP + dGDP  (cytosol)
   Genes: gva:HMPREF0424_0915

11. 2'-Deoxyguanosine 5'-diphosphate:oxidized-thioredoxin (rxn30429_c), EC 1.17.4.1
   GDP + trdrd ⇌ H2O + dGDP + trdox  (cytosol)
   Genes: jpo:G7058_09485 or gvg:HMPREF0421_21333 or gvg:HMPREF0421_21332 or naa:Nps_03390 or gva:HMPREF0424_0177

12. 2'-Deoxyadenosine 5'-diphosphate:oxidized-thioredoxin (rxn30428_c), EC 1.17.4.1
   ADP + trdrd ⇌ H2O + dADP + trdox  (cytosol)
   Genes: jpo:G7058_09485 or gvg:HMPREF0421_21333 or gvg:HMPREF0421_21332 or naa:Nps_03390 or gva:HMPREF0424_0177

13. Adenylokinase (rxn27685_c), EC 2.7.4.3
   ATP + AMP + H+ ⇌ 2 ADP  (cytosol)
   Genes: gva:HMPREF0424_0272

14. 5'-Nucleotidase (rxn31973_c), EC 3.1.3.5
   H2O + AMP → Adenosine + Phosphate  (cytosol)
   Genes: bih:BIP78_1623

15. N-Ribosyladenine Ribohydrolase (rxn37586_c), EC 3.2.2.1, 3.2.2.7
   H2O + Adenosine ⇌ Adenine + beta-D-Ribofuranose  (cytosol)
   Genes: gvg:HMPREF0421_21146 or gvg:HMPREF0421_20900 or gva:HMPREF0424_0577

16. ADENPRIBOSYLTRAN-RXN (rxn38024_c), EC 2.4.2.7, 2.4.2.8
   Adenine + PRPP → PPi + AMP + H+  (cytosol)
   Genes: syf:Synpcc7942_2454 or gva:HMPREF0424_0834 or gva:HMPREF0424_1133

17. Amp Phosphoribohydrolase (rxn15018_c), EC 3.2.2.4
   H2O + AMP ⇌ alpha-D-Ribose 5-phosphate + Adenine  (cytosol)
   Genes: xpo:XPG1_2741

18. Inosinase (rxn37600_c), EC 3.2.2.1, 3.2.2.2
   H2O + Inosine ⇌ HYXN + beta-D-Ribofuranose  (cytosol)
   Genes: gvg:HMPREF0421_21146 or gvg:HMPREF0421_20900 or gva:HMPREF0424_0577

19. Hypoxanthine Phosphoribosyltransferase (rxn32969_c), EC 2.4.2.8
   PRPP + HYXN → PPi + H+ + IMP  (cytosol)
   Genes: gva:HMPREF0424_1133

20. 5'-AMP nucleotidase (rxn30907_c), EC 3.1.3.5, 3.1.3.99
   IMP + H2O ⇌ Inosine + Phosphate  (cytosol)
   Genes: bih:BIP78_1623

21. IMP dehydrogenase (rxn27944_c), EC 1.1.1.205
   H2O + NAD + IMP ⇌ NADH + H+ + XMP  (cytosol)
   Genes: gvg:HMPREF0421_20943 or gva:HMPREF0424_0814

22. Gmp Synthetase (rxn27919_c), EC 6.3.4.1, 6.3.5.2
   XMP + ATP + NH3 → GMP + PPi + AMP + 3 H+  (cytosol)
   Genes: gva:HMPREF0424_0626

23. 5'-AMP nucleotidase (rxn30908_c), EC 3.1.3.5
   H2O + GMP ⇌ Guanosine + Phosphate  (cytosol)
   Genes: bih:BIP78_1623

24. Guanosine ribohydrolase (rxn15229_c), EC 3.2.2.1
   H2O + Guanosine ⇌ Guanine + beta-D-Ribofuranose  (cytosol)
   Genes: gvg:HMPREF0421_21146 or gvg:HMPREF0421_20900 or gva:HMPREF0424_0577

25. Diphosphate 5-Phospho-Alpha-D-Ribosyltransferase (rxn32386_c), EC 2.4.2.22, 2.4.2.7, 2.4.2.8
   Guanine + PRPP → PPi + H+ + GMP  (cytosol)
   Genes: gva:HMPREF0424_0364 or syf:Synpcc7942_2454 or gva:HMPREF0424_0834 or gva:HMPREF0424_1133

26. Guanylate Kinase (rxn32176_c), EC 2.7.4.8
   ATP + H+ + GMP ⇌ ADP + GDP  (cytosol)
   Genes: gva:HMPREF0424_0915

27. GMP synthase (rxn38134_c), EC 6.3.5.2
   H2O + ATP + L-Glutamine + XMP → PPi + AMP + L-Glutamate + 3 H+ + GMP  (cytosol)
   Genes: gva:HMPREF0424_0626

28. Xanthosine 5'-Phosphate Phosphohydrolase (rxn33762_c), EC 3.1.3.5
   H2O + XMP → Xanthosine + Phosphate  (cytosol)
   Genes: bih:BIP78_1623

29. RXN0-363 (rxn32246_c), EC 3.2.2.1, 3.2.2.8
   H2O + Xanthosine ⇌ D-Ribose + XAN  (cytosol)
   Genes: gvg:HMPREF0421_21146 or gvg:HMPREF0421_20900 or gva:HMPREF0424_0577

30. Xmp:Pyrophosphate Phosphoribosyltransferase (rxn33365_c), EC 2.4.2.22, 2.4.2.8
   XAN + PRPP → PPi + H+ + XMP  (cytosol)
   Genes: gva:HMPREF0424_0364 or gva:HMPREF0424_1133

31. ADENYLOSUCCINATE-SYNTHASE-RXN (rxn27686_c), EC 6.3.4.4
   GTP + L-Aspartate + IMP → Adenylosuccinate + Phosphate + GDP + 2 H+  (cytosol)
   Genes: gva:HMPREF0424_0115

32. 6-N-(1,2-dicarboxyethyl)AMP AMP-lyase (rxn27708_c), EC 4.3.2.2
   Adenylosuccinate ⇌ AMP + Fumarate  (cytosol)
   Genes: gva:HMPREF0424_0707

33. 6-N-(1,2-Dicarboxyethyl)Amp Amp-Lyase (rxn35698_c), EC 4.3.2.2
   SAICAR ⇌ Fumarate + AICAR  (cytosol)
   Genes: gva:HMPREF0424_0707

34. 10-Formyltetrahydrofolate:5'-phosphoribosyl-5-amino-4- (rxn27692_c), EC 2.1.2.3
   10-Formyltetrahydrofolate + AICAR ⇌ FAICAR + Tetrahydrofolate  (cytosol)
   Genes: gva:HMPREF0424_0832

35. Phosphoribosylglycinamide Formyltransferase (rxn32750_c), EC 2.1.2.2
   10-Formyltetrahydrofolate + GAR ⇌ H+ + Tetrahydrofolate + N-Formyl-GAR  (cytosol)
   Genes: gva:HMPREF0424_1029

36. Phosphoribosylformylglycinamidine Synthase (rxn32174_c), EC 6.3.5.3
   N-Formyl-GAR + H2O + ATP + L-Glutamine → ADP + Phosphate + L-Glutamate + H+ + 5'-Phosphoribosylformylglycinamidine  (cytosol)
   Genes: gva:HMPREF0424_1031

37. Phosphoribosylformylglycinamidine Cyclo-Ligase (rxn32851_c), EC 6.3.3.1
   5'-Phosphoribosylformylglycinamidine + ATP ⇌ ADP + Phosphate + H+ + AIR  (cytosol)
   Genes: gva:HMPREF0424_1033

38. 5-Amino-1-(5-Phospho-D-Ribosyl)Imidazole:Carbon-Dioxide Ligase (Adp-Forming) (rxn05114_c), EC 6.3.4.18
   AIR + ATP + H2CO3 → 5-phosphoribosyl-5-carboxyaminoimidazole + ADP + Phosphate + 2 H+  (cytosol)
   Genes: gva:HMPREF0424_1039

39. IMP 1,2-hydrolase (decyclizing) (rxn30710_c), EC 2.1.2.3, 3.5.4.10
   FAICAR → H2O + IMP  (cytosol)
   Genes: gva:HMPREF0424_0832

40. 2'-Deoxyadenosine 5'-monophosphate phosphohydrolase (rxn33474_c), EC 3.1.3.5
   H2O + dAMP → Deoxyadenosine + Phosphate  (cytosol)
   Genes: bih:BIP78_1623

41. 1-(5'-Phosphoribosyl)-5-Amino-4-Imidazolecarboxamide:Pyrophosphate Phosphoribosyltransferase (rxn03039_c), EC 2.4.2.7
   5-Amino-4-imidazolecarboxyamide + PRPP → AICAR + PPi + H+  (cytosol)
   Genes: syf:Synpcc7942_2454 or gva:HMPREF0424_0834

42. P1,P4-Bis(5'-nucleosyl)-tetraphosphate nucleotidohydrolase (rxn02020_c), EC 3.6.1.17
   XppppX + H2O → XTP + H+ + XMP  (cytosol)
   Genes: pas:Pars_2202 or tth:TT_C1859

43. XTP pyrophosphohydrolase (rxn01962_c), EC 3.6.1.-, 3.6.1.19, 3.6.1.66
   XTP + H2O → PPi + 2 H+ + XMP  (cytosol)
   Genes: cst:CLOST_0588 or gva:HMPREF0424_0340

44. Bis(5'-Nucleosyl)-Tetraphosphatase (Asymmetrical) (rxn32324_c), EC 3.6.1.17
   GppppG + H2O → GTP + H+ + GMP  (cytosol)
   Genes: pas:Pars_2202 or tth:TT_C1859

45. Gtp Diphosphokinase (rxn33193_c), EC 2.7.6.5
   ATP + GTP ⇌ Guanosine 5'-triphosphate,3'-diphosphate + AMP + 2 H+  (cytosol)
   Genes: gva:HMPREF0424_1091 or gva:HMPREF0424_0704 or gvh:HMPREF9231_0300

46. Guanosine-5'-Triphosphate,3'-Diphosphate Pyrophosphatase (rxn33412_c), EC 3.6.1.11, 3.6.1.40
   H2O + Guanosine 5'-triphosphate,3'-diphosphate → Guanosine 3',5'-bis(diphosphate) + Phosphate + H+  (cytosol)
   Genes: gva:HMPREF0424_0667

47. Guanosine-3',5'-bis(diphosphate) 3'-pyrophosphohydrolase (rxn33062_c), EC 3.1.7.2
   H2O + Guanosine 3',5'-bis(diphosphate) → PPi + GDP  (cytosol)
   Genes: gva:HMPREF0424_0704

48. 3.6.4.9-RXN (rxn38233_c), EC 3.6.1.15, 3.6.1.3, 3.6.1.5
   H2O + ATP → ADP + Phosphate + H+  (cytosol)
   Genes: cki:Calkr_2296 or opr:Ocepr_0567 or sta:STHERM_c14920 or saf:SULAZ_1426

49. 5-carboxyamino-1-(5-phospho-D-ribosyl)imidazole carboxymutase (rxn05115_c), EC 5.4.99.18
   5'-Phosphoribosyl-4-carboxy-5-aminoimidazole → 5-phosphoribosyl-5-carboxyaminoimidazole + H+  (cytosol)
   Genes: gva:HMPREF0424_1038

50. Adenylate Cyclase, Nucleus (rxn35429_c), EC 4.6.1.1
   ATP → cAMP + PPi + H+  (cytosol)
   Genes: teh:GKE56_07695 or arp:NIES39_A07050 or rhl:LPU83_pLPU83d0820 or ter:Tery_3412 or aba:Acid345_2395

51. Guanylate Cyclase, Nucleus (rxn35443_c), EC 4.6.1.1, 4.6.1.2
   GTP → cGMP + PPi + H+  (cytosol)
   Genes: teh:GKE56_07695 or arp:NIES39_A07050 or rhl:LPU83_pLPU83d0820 or ter:Tery_3412 or aba:Acid345_2395

52. APS:ATP adenylyltransferase (rxn35431_c), EC 2.7.7.53
   ATP + APS → Sulfate + H+ + AppppA  (cytosol)
   Genes: cef:CE0265

53. P1,P4-Bis(5'-Adenosyl)-Tetraphosphate Adenylohydrolase (rxn00133_c), EC 3.6.1.17, 3.6.1.61
   AppppA + H2O ⇌ ATP + AMP + H+  (cytosol)
   Genes: pas:Pars_2202 or tth:TT_C1859

54. ADP:ATP adenylyltransferase (rxn35428_c), EC 2.7.7.53
   ATP + ADP → Phosphate + H+ + AppppA  (cytosol)
   Genes: cef:CE0265

55. 2'-Deoxyinosine-5'-triphosphate pyrophosphohydrolase (rxn02518_c), EC 3.6.1.-, 3.6.1.19
   dITP + H2O → dIMP + PPi + 2 H+  (cytosol)
   Genes: cst:CLOST_0588 or gva:HMPREF0424_0340

56. GTP diphosphohydrolase (diphosphate-forming) (rxn33568_c), EC 3.6.1.19, 3.6.1.8
   H2O + GTP → PPi + 2 H+ + GMP  (cytosol)
   Genes: cst:CLOST_0588 or gva:HMPREF0424_0340

57. Inosine 5'-triphosphate pyrophosphohydrolase (rxn32148_c), EC 3.6.1.-, 3.6.1.19, 3.6.1.8
   ITP + H2O → PPi + 2 H+ + IMP  (cytosol)
   Genes: cst:CLOST_0588 or gva:HMPREF0424_0340

58. Phosphoribosylaminoimidazole-Succinocarboxamide Synthetase (rxn37546_c), EC 6.3.2.6
   ATP + L-Aspartate + 5'-Phosphoribosyl-4-carboxy-5-aminoimidazole → SAICAR + ADP + Phosphate + 2 H+  (cytosol)
   Genes: gva:HMPREF0424_1030

59. Glutamine Ribosylpyrophosphate 5-Phosphate Amidotransferase (rxn28100_c), EC 2.4.2.14
   H2O + L-Glutamine + PRPP → PPi + L-Glutamate + H+ + 5-Phosphoribosylamine  (cytosol)
   Genes: gva:HMPREF0424_1032

60. Phosphoribosylglycinamide Synthetase (rxn27916_c), EC 6.3.4.13
   5-Phosphoribosylamine + ATP + Glycine → GAR + ADP + Phosphate + H+  (cytosol)
   Genes: gva:HMPREF0424_1034